One subsystem of AGORA2 Bacteroides stercoris ERR2230142, a genome-scale metabolic model of Bacteroides stercoris ERR2230142, version 2.01: 3 reactions and 3 genes.

reaction | equation | compartment | EC | gene rule | PMID
Acetyl Coenzyme A Carboxylase | Acetyl-CoA + ATP + Bicarbonate → ADP + proton + Malonyl-CoA + hydrogenphosphate | cytosol | 6.4.1.2 | - | -
Malonyl Coenzyme A-Acp Transacylase | acyl carrier protein + Malonyl-CoA ⇌ Coenzyme A + Malonyl-[acyl-carrier protein] | cytosol | 2.3.1.85 | ERR2230142.contigs.RAST.CDS.1322 | -
Acetyl Coenzyme A Acp Transacylase | acyl carrier protein + Acetyl-CoA ⇌ Acetyl-ACP + Coenzyme A | cytosol | 2.3.1.38 | ERR2230142.contigs.RAST.CDS.3056 and ERR2230142.contigs.RAST.CDS.2644 | -

Subsystem: Fatty acid oxidation